Tetrahydrofolate biosynthesis in Protaetiibacter larvae

Class: Cofactor biosynthesis. Proteins placed by automatic annotation (unreviewed entries).

Sub-pathway: 2-amino-4-hydroxy-6-hydroxymethyl-7,8-dihydropteridine diphosphate from 7,8-dihydroneopterin triphosphate
Step 3 of 4: dihydroneopterin aldolase (EC 4.1.2.25). Genes: folB (FLP23_03610, A0A5C1Y767)
  7,8-dihydroneopterin = 6-hydroxymethyl-7,8-dihydropterin + glycolaldehyde [RHEA:10540]
Step 4 of 4: 2-amino-4-hydroxy-6-hydroxymethyldihydropteridine diphosphokinase (EC 2.7.6.3). Genes: folK (FLP23_03615, A0A5C1Y645)
  6-hydroxymethyl-7,8-dihydropterin + ATP = (7,8-dihydropterin-6-yl)methyl diphosphate + AMP + H(+) [RHEA:11412]

Sub-pathway: 7,8-dihydrofolate from 2-amino-4-hydroxy-6-hydroxymethyl-7,8-dihydropteridine diphosphate and 4-aminobenzoate
Step 1 of 2: dihydropteroate synthase (EC 2.5.1.15). Genes: folP (FLP23_03605, A0A5C1Y6W1)
  (7,8-dihydropterin-6-yl)methyl diphosphate + 4-aminobenzoate = 7,8-dihydropteroate + diphosphate [RHEA:19949]
